Carbon fixation pathways in prokaryotes - Leifsonia sp. PS1209
KEGG pathway leif00720
Organism: Leifsonia sp. PS1209 (Prokaryotes > Bacteria > Actinomycetota > Leifsonia)
The steps and any description are KEGG's general ones. This genome's genes are matched to them by orthology.
Only part of this genome's gene assignments is listed here.
Class: Metabolism > Energy metabolism

[Phosphate acetyltransferase-acetate kinase pathway, acetyl-CoA => acetate (module M00579, complete in this genome)]
1. Acetyl-CoA <=> Acetyl phosphate. Acetyl-CoA + Orthophosphate <=> CoA + Acetyl phosphate (R00230, EC 2.3.1.8). Catalysed by phosphate acetyltransferase: pta (HF024_04420).
2. Acetyl phosphate <=> Acetate. ATP + Acetate <=> ADP + Acetyl phosphate (R00315, EC 2.7.2.1). Catalysed by acetate kinase: HF024_04425.

[Reductive citrate cycle (Arnon-Buchanan cycle) (module M00173, partly present)]
1. Acetyl-CoA => Pyruvate. Reaction R01196 or R10866.
2. Pyruvate => Phosphoenolpyruvate. Reaction R00199 or R00206.
3. Phosphoenolpyruvate => Oxaloacetate. Reaction R00345.
  Alternative to steps 2-3: Pyruvate => Oxaloacetate. ATP + Pyruvate + HCO3- <=> ADP + Orthophosphate + Oxaloacetate (R00344, EC 6.4.1.1). Catalysed by pyruvate carboxylase: HF024_11695.
4. Oxaloacetate => (S)-Malate. (S)-Malate + NAD+ <=> Oxaloacetate + NADH + H+ (R00342, EC 1.1.1.37). Catalysed by malate dehydrogenase: HF024_16600.
5. (S)-Malate <=> Fumarate. (S)-Malate <=> Fumarate + H2O (R01082, EC 4.2.1.2). Catalysed by fumarate hydratase, class II: HF024_12550.
6. Fumarate <=> Succinate. Quinone + Succinate <=> Hydroquinone + Fumarate (R02164, EC 1.3.5.1). Catalysed by succinate dehydrogenase flavoprotein subunit: HF024_04845; succinate dehydrogenase iron-sulfur subunit: HF024_04840; succinate dehydrogenase cytochrome b subunit: sdhC (HF024_04855); succinate dehydrogenase membrane anchor subunit: HF024_04850.
7. Succinate => Succinyl-CoA. ATP + Succinate + CoA <=> ADP + Orthophosphate + Succinyl-CoA (R00405, EC 6.2.1.5). Catalysed by succinyl-CoA synthetase alpha subunit: sucD (HF024_14505); succinyl-CoA synthetase beta subunit: sucC (HF024_14510).
8. Succinyl-CoA => 2-Oxoglutarate. Reaction R01197.
9. 2-Oxoglutarate => Isocitrate. Isocitrate + NADP+ <=> 2-Oxoglutarate + CO2 + NADPH + H+ (R00267, EC 1.1.1.42). Catalysed by isocitrate dehydrogenase: HF024_14405.
10. Isocitrate => cis-Aconitate. Isocitrate <=> cis-Aconitate + H2O (R01900, EC 4.2.1.3). Catalysed by aconitate hydratase: acnA (HF024_11145).
11. cis-Aconitate => Citrate. Citrate <=> cis-Aconitate + H2O (R01325, EC 4.2.1.3). Catalysed by aconitate hydratase: acnA.
12. Citrate => (3S)-Citryl-CoA. Reaction R01322.
13. (3S)-Citryl-CoA => Oxaloacetate + Acetyl-CoA. Reaction R00354.

[Further reactions]
  Acetoacetyl-CoA => Acetyl-CoA. 2 Acetyl-CoA <=> CoA + Acetoacetyl-CoA (R00238, EC 2.3.1.9). Catalysed by acetyl-CoA C-acetyltransferase: HF024_01115, HF024_15300, HF024_16245.
  Acetate => Acetyl-CoA. ATP + Acetate + CoA <=> AMP + Diphosphate + Acetyl-CoA (R00235, EC 6.2.1.1). Catalysed by acetyl-CoA synthetase: acs (HF024_02485), acs (HF024_04590).

[Modules complete in this genome]
  Phosphate acetyltransferase-acetate kinase pathway, acetyl-CoA => acetate (M00579)
